RNA degradation - Patella vulgata (common limpet)
KEGG pathway pvul03018
Organism: Patella vulgata (common limpet) (Eukaryotes > Animals > other Protostomes > Mollusks)
Projected from a reference pathway through KEGG orthologs, so not all of it need apply to this organism.
Only part of this genome's gene assignments is listed here.
Class: Genetic Information Processing > Folding, sorting and degradation

Interactions and regulation (reference wiring, genes placed by orthology)
  126823771 [PAN2] binds 126830185 [PAN3].

Genes
  126813500: 6-phosphofructokinase 1 [K00850; EC 2.7.1.11]
  126821841: polyribonucleotide nucleotidyltransferase [K00962; EC 2.7.7.8]
  126824488: poly(A)-specific ribonuclease PNLDC1 [K01148; EC 3.1.13.4]
  126828872: enolase 1/2/3 [K01689; EC 4.2.1.11]
  126815084: non-canonical poly(A) RNA polymerase PAPD5/7 [K03514; EC 2.7.7.19]
  126816912: ATP-dependent DNA helicase RecQ [K03654; EC 5.6.2.4]
  126829392: exosome complex component RRP45 [K03678]
  126828391: exosome complex component RRP4 [K03679]
  126816163: molecular chaperone DnaK [K04043]
  126832671: chaperonin GroEL [K04077; EC 5.6.1.7]
  126815392: exosome complex component CSL4 [K07573]
  126814836: exosome complex component RRP41 [K11600]
  126823771: PAB-dependent poly(A)-specific ribonuclease subunit 2 [K12571; EC 3.1.13.4]
  126830185: PAB-dependent poly(A)-specific ribonuclease subunit 3 [K12572]
  126811799: CCR4-NOT transcription complex subunit 3 [K12580]
  126829797: CCR4-NOT transcription complex subunit 7/8 [K12581]
  126829720: m7GpppX diphosphatase [K12584; EC 3.6.1.59]
  126815680: exosome complex exonuclease DIS3/RRP44 [K12585; EC 3.1.13.-]
  126829893: exosome complex component RRP43 [K12586]
  126827656: exosome complex component MTR3 [K12587]
  126814460: exosome complex component RRP42 [K12589]
  126811948: exosome complex component RRP46 [K12590]
  126811998: exosome complex exonuclease RRP6 [K12591; EC 3.1.13.-]
  126820677: exosome complex protein LRP1 [K12592]
  126814899: M-phase phosphoprotein 6, animal type [K12593]
  126818450: ATP-dependent RNA helicase DOB1 [K12598; EC 5.6.2.6]
  126825286: antiviral helicase SKI2 [K12599; EC 5.6.2.6]
  126816356: WD repeat-containing protein 61 [K12602]
  126812086: CCR4-NOT transcription complex subunit 6 [K12603; EC 3.1.13.4]
  126824370: CCR4-NOT transcription complex subunit 1 [K12604]
  126811519: CCR4-NOT transcription complex subunit 2 [K12605]
  126832252: CCR4-NOT transcription complex subunit 9 [K12606]
  126814586: CCR4-NOT transcription complex subunit 10 [K12607]
  126827255: mRNA-decapping enzyme 1A [K12610; EC 3.-.-.-]
  126819672: mRNA-decapping enzyme subunit 2 [K12613; EC 3.6.1.62]
  126829715: ATP-dependent RNA helicase DDX6/DHH1 [K12614; EC 5.6.2.7]
  126817379: enhancer of mRNA-decapping protein 3 [K12615]
  126811402: DNA topoisomerase 2-associated protein PAT1 [K12617]
  126827156: 5'-3' exoribonuclease 1 [K12618; EC 3.1.13.-]
  126821044: 5'-3' exoribonuclease 2 [K12619; EC 3.1.13.-]
  126828340: U6 snRNA-associated Sm-like protein LSm3 [K12622]
  126818255: U6 snRNA-associated Sm-like protein LSm4 [K12623]
  126816357: U6 snRNA-associated Sm-like protein LSm7 [K12626]
  126820376: ATP-dependent RNA helicase DHX36 [K14442; EC 5.6.2.6]
  126812240: protein Tob/BTG [K14443]
  126827768: U8 snoRNA-decapping enzyme isoform X1 [K16855; EC 3.6.1.62, 3.6.1.64]
